A KEGG organism pathway
Organism: Pseudanabaena sp. ABRG5-3 (Prokaryotes > Bacteria > Cyanobacteriota > Pseudanabaena)
Genes are placed on KEGG's reference pathway by orthology. The organism may not use every step.

Reaction sequence 1 (genes listed for only part of it)
(1) Acetyl-CoA + Oxaloacetate <=> Citrate. Citrate + CoA <=> Acetyl-CoA + H2O + Oxaloacetate (R00351, EC 2.3.3.1, 2.3.3.5). Catalysed by citrate synthase: gltA (ABRG53_4095).
(2) Citrate <=> cis-Aconitate. Citrate <=> cis-Aconitate + H2O (R01325, EC 4.2.1.3). Catalysed by aconitate hydratase 2 / 2-methylisocitrate dehydratase: acnB (ABRG53_0075).
(3) cis-Aconitate <=> Isocitrate. Isocitrate <=> cis-Aconitate + H2O (R01900, EC 4.2.1.3). Catalysed by aconitate hydratase 2 / 2-methylisocitrate dehydratase: acnB.
(4) Isocitrate => Glyoxylate. Reaction R00479. No gene is listed for this step.
(5) Acetyl-CoA + Glyoxylate => (S)-Malate. Reaction R00472 or R00473 then R10612. No gene is listed for this step.
(6) (S)-Malate <=> Oxaloacetate. (S)-Malate + NAD+ <=> Oxaloacetate + NADH + H+ (R00342, EC 1.1.1.37). Catalysed by malate dehydrogenase: mdh (ABRG53_2865).

Further reactions
* D-Ribulose 1,5-bisphosphate => 2-Phosphoglycolate + 3-Phospho-D-glycerate. D-Ribulose 1,5-bisphosphate + Oxygen <=> 3-Phospho-D-glycerate + 2-Phosphoglycolate (R03140, EC 4.1.1.39). Catalysed by ribulose-bisphosphate carboxylase large chain: rbcL (ABRG53_3897); ribulose-bisphosphate carboxylase small chain: rbcS (ABRG53_3895).
* 2-Phosphoglycolate => Glycolate. 2-Phosphoglycolate + H2O <=> Glycolate + Orthophosphate (R01334, EC 3.1.3.18). Catalysed by phosphoglycolate phosphatase: ABRG53_2214.
* Glycolate + Oxygen <=> Glyoxylate + Hydrogen peroxide (R00475, EC 1.1.3.15). Catalysed by glycolate dehydrogenase FAD-linked subunit: glcD (ABRG53_4224); glycolate dehydrogenase FAD-binding subunit: ABRG53_1868; glycolate dehydrogenase iron-sulfur subunit: ABRG53_1867.
* Glycine => L-Serine. 5,10-Methylenetetrahydrofolate + Glycine + H2O <=> Tetrahydrofolate + L-Serine (R00945, EC 2.1.2.1). Catalysed by glycine hydroxymethyltransferase: glyA (ABRG53_2655).
* D-Glycerate => 3-Phospho-D-glycerate. ATP + D-Glycerate <=> ADP + 3-Phospho-D-glycerate (R01514, EC 2.7.1.31). Catalysed by D-glycerate 3-kinase: ABRG53_3958.
* Glycine => Ammonia. Glycine + Tetrahydrofolate + NAD+ <=> 5,10-Methylenetetrahydrofolate + Ammonia + CO2 + NADH + H+ (R01221, EC 1.4.1.27). Catalysed by glycine cleavage system P protein (glycine dehydrogenase): gcvP (ABRG53_2828); dihydrolipoyl dehydrogenase: ABRG53_2687; glycine cleavage system T protein (aminomethyltransferase): gcvT (ABRG53_0950); glycine cleavage system H protein: ABRG53_3724.
* Glycolate => Glyoxylate. Glycolate + Acceptor <=> Glyoxylate + Reduced acceptor (R00476, EC 1.1.99.14). Catalysed by glycolate dehydrogenase FAD-linked subunit: glcD; glycolate dehydrogenase FAD-binding subunit: ABRG53_1868; glycolate dehydrogenase iron-sulfur subunit: ABRG53_1867.
* L-Glutamate => L-Glutamine. ATP + L-Glutamate + Ammonia <=> ADP + Orthophosphate + L-Glutamine (R00253, EC 6.3.1.2). Catalysed by glutamine synthetase: glnA (ABRG53_0397), glnN (ABRG53_1098).
* L-Glutamine + 2-Oxoglutarate => L-Glutamate. 2 L-Glutamate + 2 Oxidized ferredoxin <=> L-Glutamine + 2-Oxoglutarate + 2 Reduced ferredoxin + 2 H+ (R00021, EC 1.4.7.1). Catalysed by glutamate synthase (ferredoxin): gltB (ABRG53_0383), gltS (ABRG53_2376).
* Acetate => Acetyl-CoA. ATP + Acetate + CoA <=> AMP + Diphosphate + Acetyl-CoA (R00235, EC 6.2.1.1). Catalysed by acetyl-CoA synthetase: acsA (ABRG53_2554).
* 4-Hydroxy-2-oxoglutarate <=> Pyruvate + Glyoxylate (R00470, EC 4.1.3.42). Catalysed by 2-dehydro-3-deoxyphosphogluconate aldolase / (4S)-4-hydroxy-2-oxoglutarate aldolase: eda (ABRG53_2659).
* N-Formylderivatives => Formate. 10-Formyltetrahydrofolate + H2O <=> Formate + Tetrahydrofolate (R00944, EC 3.5.1.10). Catalysed by formyltetrahydrofolate deformylase: purU (ABRG53_2068).

Name of this pathway: Glyoxylate and dicarboxylate metabolism - Pseudanabaena sp. ABRG5-3
KEGG pathway pser00630
Class: Metabolism > Carbohydrate metabolism

Modules complete in this genome
* Glycine cleavage system (M00621)
